Organism: Nocardioides flavescens. Proteins placed by automatic annotation (unreviewed entries).

Member: UDP-glucose 4-epimerase (EC 5.1.3.2). Genes: galE (GRQ65_10305, A0A6L7F2R6)
  UDP-alpha-D-glucose = UDP-alpha-D-galactose [RHEA:22168]

Pathway: galactose metabolism (carbohydrate metabolism) in Nocardioides flavescens.
